RNA biosynthesis > transcriptional regulation > MYB  transcription factor superfamily > transcription factor (MYB)
Carica papaya, MapMan bin assignment (PLAZA 5.0)

Identifier: 15.5.2.1
Parent bin: RNA biosynthesis > transcriptional regulation > MYB  transcription factor superfamily

Genes assigned to this bin (96):
Cpa.g.sc25.69 Cpa.g.sc3.300 Cpa.g.sc145.21 Cpa.g.sc27.156 Cpa.g.sc28.71 Cpa.g.c30289.2 Cpa.g.sc78.76 Cpa.g.sc102.29 Cpa.g.sc18.232 Cpa.g.sc50.19 Cpa.g.sc116.38 Cpa.g.sc59.23 Cpa.g.sc46.32 Cpa.g.sc214.5 Cpa.g.sc73.4 Cpa.g.c30144 Cpa.g.sc19.238 Cpa.g.sc640.1 Cpa.g.sc480.4 Cpa.g.c42663.2 Cpa.g.sc14.220 Cpa.g.sc34.69 Cpa.g.sc110.11 Cpa.g.sc84.59 Cpa.g.sc25.115
Cpa.g.sc752.1 Cpa.g.sc160.24 Cpa.g.sc12.292 Cpa.g.sc333.1 Cpa.g.sc18.11 Cpa.g.sc376.4 Cpa.g.sc111.24 Cpa.g.sc43.122 Cpa.g.sc73.13 Cpa.g.sc92.99 Cpa.g.sc95.69 Cpa.g.sc34.210 Cpa.g.c27928.1 Cpa.g.sc33.151 Cpa.g.sc87.85 Cpa.g.sc29.114 Cpa.g.sc107.47 Cpa.g.sc2742.1 Cpa.g.sc65.37 Cpa.g.sc6.280 Cpa.g.sc12.22 Cpa.g.sc183.27 Cpa.g.sc126.33 Cpa.g.sc18.16 Cpa.g.sc14.102
Cpa.g.sc108.29 Cpa.g.sc112.44 Cpa.g.sc37.96 Cpa.g.sc798.1 Cpa.g.sc111.6 Cpa.g.sc37.149 Cpa.g.sc126.30 Cpa.g.sc1.43 Cpa.g.sc190.35 Cpa.g.sc3.239 Cpa.g.sc51.138 Cpa.g.sc18.208 Cpa.g.sc36.134 Cpa.g.sc19.155 Cpa.g.sc51.67 Cpa.g.sc25.114 Cpa.g.sc26.97 Cpa.g.sc9.95 Cpa.g.sc96.57 Cpa.g.sc12.83 Cpa.g.sc3.501 Cpa.g.sc6.98 Cpa.g.sc228.17 Cpa.g.sc34.62 Cpa.g.sc107.48
Cpa.g.sc119.55 Cpa.g.sc44.60 Cpa.g.sc1961.1 Cpa.g.sc129.59 Cpa.g.c28309.2 Cpa.g.sc51.139 Cpa.g.sc27.135 Cpa.g.sc76.38 Cpa.g.c33658 Cpa.g.sc46.144 Cpa.g.sc21.145 Cpa.g.sc186.7 Cpa.g.sc90.68 Cpa.g.sc1097.3 Cpa.g.sc49.71 Cpa.g.sc124.57 Cpa.g.sc57.32 Cpa.g.sc3.502 Cpa.g.sc1993.2 Cpa.g.sc138.22 Cpa.g.sc7.125
